Organism: Zea mays Ky21
Source: MaizeGDB_E2P2_Ky21 E2P2 pathway table (computationally predicted pathway/genome database)

Steps:
1. spermine + dioxygen + H2O => spermidine + 3-aminopropanal + hydrogen peroxide (EC 1.5.3.17, 1.5.3.16)
   no enzyme is linked to this step in the database
2. spermidine + dioxygen + H2O => putrescine + 3-aminopropanal + hydrogen peroxide (EC 1.5.3.17)
   enzyme: non-specific polyamine oxidase, encoded by Zm00031ab014210, Zm00031ab022330, Zm00031ab069210, Zm00031ab072710, Zm00031ab076790, Zm00031ab160840, Zm00031ab163200, Zm00031ab254290, Zm00031ab254300, Zm00031ab266020, Zm00031ab294110, Zm00031ab306810, Zm00031ab418740, Zm00031ab433900, Zm00031ab448950, Zm00031ab451300

Genes (16): Zm00031ab014210, Zm00031ab022330, Zm00031ab069210, Zm00031ab072710, Zm00031ab076790, Zm00031ab160840, Zm00031ab163200, Zm00031ab254290, Zm00031ab254300, Zm00031ab266020, Zm00031ab294110, Zm00031ab306810, Zm00031ab418740, Zm00031ab433900, Zm00031ab448950, Zm00031ab451300

The pathway described above is: spermine and spermidine degradation III

Identifier: PWY-6441
Synonyms: polyamine degradation III
Pathway class: Spermine and Spermidine Degradation
Evidence in the reference record: computational

Summary (from the reference record of this pathway):
General Background Polyamines are widespread in both prokaryotes and eukaryotes, with spermine, spermidine, and putrescine being the most abundant ones. Polyamines play important roles in cell growth and differentiation, in responses to abiotic stress such as potassium deficiency, osmotic shock, drought and salt stress, and in plant-pathogen interactions. In plants, polyamines can be degraded via two routes, the so-called terminal catabolic pathway and the back-conversion pathway. In both cases, H2O2 was produced as a by-product. In the terminal catabolic pathway, plant apoplastic polyamine oxidases (PAOs) oxidize spermine and spermidine to 1,3-diaminopropane, H2O2 and the corresponding aminoaldehydes. These compounds cannot be converted directly to other polyamines. Therefore, this route is referred to as the terminal catabolic pathway [PMID 16406305]. In the back-conversion pathway, polyamines are interconverted. The peroxisome-localized PAOs oxidize spermine to spermidine, and consequently oxidize spermidine to putrescine [PMID 18583528]. Putrescine can be further degraded by putrescine oxidase (see putrescine degradation IV). About This Pathway In the back-conversion pathway, unlike in mammals where acetyl-derivatives of spermine and spemidine are the best substrates of PAOs, the plant PAOs characterized so far act much better on spermine and/or spermidine than their acetyl-derivatives [PMID 18583528, 18703589, 16778015].
